putrescine biosynthesis III

Organism: Lactuca sativa
Source: LettuceCyc enzyme list, placed on PMN pathways by enzyme name (computationally predicted pathway/genome database)

Identifier: PWY-46
Synonyms: ODC pathway
Pathway class: Putrescine Biosynthesis
Part of: superpathway of polyamine biosynthesis II
Linked pathways: putrescine -> spermidine biosynthesis I
Evidence in the reference record: experimental

Summary (from the reference record of this pathway):
General Backround The polyamines (the most common of which are putrescine, spermidine, and spermine) are a group of positively charged organic polycations that are involved in many biological processes, including binding to nucleic acids, stabilizing membranes, and stimulating several enzymes [PMID 3157043, 4873311, 1409623, 2185470]. While it is clear that polyamines are essential for normal cell growth, we still do not fully understand their specific molecular functions in vivo [PMID 3157043]. putrescine and spermidine are found in all life forms, and spermine is found mostly in eukaryotes. putrescine can be formed either directly from L-ornithine by ornithine decarboxylase (ODC) (see putrescine biosynthesis III) or indirectly from L-arginine by arginine decarboxylase (ADC) (see putrescine biosynthesis I and putrescine biosynthesis II). While the ODC pathway was considered the only mammalian pathway for polyamine biosynthesis, recently the presence of the ADC pathway in mammals has been demonstrated [PMID 11804860, 14738999]. In higher plants the presence of both pathways has been known for some time [PMID 11537482]. In bacteria, both pathways are common, and are often found side by side in the same organism [PMID 3157043]. About This Pathway In the ODC pathway putrescine is generated in a single reaction from L-ornithine by the enzyme ornithine decarboxylase. L-ornithine can be decarboxylated into putrescine for two purposes - either anabolically, for the generation of putrescine as a polyamine on its own, or as a precursor of spermidine, or catabolically, as a carbon and nitrogen source. Catabolic L-ornithine degradation is illustrated in the pathway superpathway of ornithine degradation. Enteric bacteria possess two forms of ornithine decarboxylase, a biosynthetic (or constitutive) form (for example, ornithine decarboxylase, biosynthetic), apparently present in all strains of Escherichia coli, and a biodegradative (or inducible) form (for example, ornithine decarboxylase, degradative), which is present in only some strains of Escherichia coli [PMID 3157043, 1939141]. Other organisms, such as Pseudomonas aeruginosa appear to have only a single ornithine decarboxylase, which is regulated in a complex manner to ensure proper expression for both polyamine biosynthesis and catabolism. Biosynthetic ornithine decarboxylase is inhibited by both putrescine and spermidine, and is activated by GTP and other nucleotides [PMID 4370496]. A synthetic compound, difluoromethylornithine, is a very potent mechanism-based (suicide) irreversible inhibitor of most ornithine decarboxylases, which has attracted much attention [PMID 6421528]. Interestingly, the Escherichia coli K-12 enzyme is completely immune to this inhibitor [PMID 6800359]. The formation of putrescine by the catalytic action of ornithine decarboxylase in Saccharomyces cerevisiae has been determined utilizing null mutants of the encoding gene (Δspe1) which are unable to grow but can be rescued by addition of polyamines to the growth medium [PMID 7929015, 7492339]. The regulation of the ornithine decarboxylase activity in yeast has been proposed to occur via an antizyme-like mechanism which controls the degradation of the enzyme [PMID 11535806].

Reaction steps:
1. H2O + L-arginine => urea + L-ornithine (EC 3.5.3.1; ARGINASE-RXN)
   enzyme: arginase, encoded by LSAT_1_V5_GN_4_43080
2. L-ornithine + H+ => putrescine + CO2 (EC 4.1.1.17; ORNDECARBOX-RXN)
   no enzyme is linked to this step in the database

Genes (1): LSAT_1_V5_GN_4_43080
